Urea degradation in Plectonema cf. radiosum LEGE 06105

Class: Nitrogen metabolism. Proteins placed by automatic annotation (unreviewed entries).

Sub-pathway: CO(2) and NH(3) from urea (urease route)
Step 1 of 1: urease (EC 3.5.1.5). Genes: ureC (IQ247_26345, A0A8J7F7F1), ureA (IQ247_16445, A0A8J7FDB8), ureB (IQ247_16440, A0A8J7K2I6)
  urea + 2 H2O + H(+) = hydrogencarbonate + 2 NH4(+) [RHEA:20557]
